Organism: Prauserella shujinwangii. Proteins placed by automatic annotation (unreviewed entries).

Sub-pathway: D-glyceraldehyde 3-phosphate and glycerone phosphate from D-glucose
Step 2 of 4: glucose-6-phosphate isomerase (EC 5.3.1.9). Genes: pgi (B0I33_108184, A0A2T0LRB6)
  alpha-D-glucose 6-phosphate = beta-D-fructose 6-phosphate [RHEA:11816]
Step 3 of 4: diphosphate--fructose-6-phosphate 1-phosphotransferase (EC 2.7.1.90). Genes: pfp (B0I33_101310, A0A2T0M349)
  beta-D-fructose 6-phosphate + diphosphate = beta-D-fructose 1,6-bisphosphate + phosphate + H(+) [RHEA:13613]
Step 4 of 4: fructose-bisphosphate aldolase (EC 4.1.2.13). Genes: B0I33_10572 (A0A2T0LUJ0)
  beta-D-fructose 1,6-bisphosphate = D-glyceraldehyde 3-phosphate + dihydroxyacetone phosphate [RHEA:14729]

Sub-pathway: D-glyceraldehyde 3-phosphate from glycerone phosphate
Step 1 of 1: triose-phosphate isomerase (EC 5.3.1.1). Genes: tpiA (B0I33_108191, A0A2T0LRF0)
  D-glyceraldehyde 3-phosphate = dihydroxyacetone phosphate [RHEA:18585]

Sub-pathway: pyruvate from D-glyceraldehyde 3-phosphate
Step 2 of 5: phosphoglycerate kinase (EC 2.7.2.3). Genes: pgk (B0I33_108192, A0A2T0LRH7)
  (2R)-3-phosphoglycerate + ATP = (2R)-3-phospho-glyceroyl phosphate + ADP [RHEA:14801]
Step 3 of 5: phosphoglycerate mutase (2,3-diphosphoglycerate-dependent) (EC 5.4.2.11); phosphoglycerate mutase (2,3-diphosphoglycerate-independent) (EC 5.4.2.12). Genes: gpmA (B0I33_109194, A0A2T0LQD5)
  (2R)-2-phosphoglycerate = (2R)-3-phosphoglycerate [RHEA:15901]
Step 4 of 5: phosphopyruvate hydratase (EC 4.2.1.11). Genes: eno (B0I33_10264, A0A2T0M028)
  (2R)-2-phosphoglycerate = phosphoenolpyruvate + H2O [RHEA:10164]
Step 5 of 5: pyruvate kinase (EC 2.7.1.40). Genes: B0I33_101315 (A0A2T0M373)
  pyruvate + ATP = phosphoenolpyruvate + ADP + H(+) [RHEA:18157]

Pathway: glycolysis (carbohydrate degradation) in Prauserella shujinwangii.
